# Protein homeostasis > autophagy > nucleation complexes > complex-II component VPS38/UVRAG

Organism: Setaria viridis
Source: MapMan bin assignment (PLAZA 5.0)

Genes assigned to this bin (3):
- LOC117851029 (vacuolar protein sorting 38)
- LOC117865066 (vacuolar protein sorting 38)
- LOC117866263 (vacuolar protein sorting 38)

Identifier: 19.3.2.6
Parent bin: Protein homeostasis > autophagy > nucleation complexes
